Organism: Limoniibacter endophyticus. Proteins placed by automatic annotation (unreviewed entries).

Sub-pathway: L-glutamate 5-semialdehyde from L-glutamate
Step 1 of 2: glutamate 5-kinase (EC 2.7.2.11). Genes: proB (GCM10010136_22120, A0A8J3DR00)
  L-glutamate + ATP = L-glutamyl 5-phosphate + ADP [RHEA:14877]
Step 2 of 2: glutamate-5-semialdehyde dehydrogenase (EC 1.2.1.41). Genes: proA (GCM10010136_22130, A0A8J3DI00)
  L-glutamate 5-semialdehyde + phosphate + NADP(+) = L-glutamyl 5-phosphate + NADPH + H(+) [RHEA:19541]

Sub-pathway: L-proline from L-glutamate 5-semialdehyde
Step 1 of 1: pyrroline-5-carboxylate reductase (EC 1.5.1.2). Genes: proC (GCM10010136_11760, A0A8J3DHL7)
  L-proline + NADP(+) = (S)-1-pyrroline-5-carboxylate + NADPH + 2 H(+) [RHEA:14109]
  L-proline + NAD(+) = (S)-1-pyrroline-5-carboxylate + NADH + 2 H(+) [RHEA:14105]

Pathway: L-proline biosynthesis (amino-acid biosynthesis) in Limoniibacter endophyticus.
